FAD biosynthesis in Neotabrizicola shimadae

Class: Cofactor biosynthesis. Proteins placed by automatic annotation (unreviewed entries).

Sub-pathway: FAD from FMN
Step 1 of 1: FAD synthase (EC 2.7.7.2); riboflavin kinase (EC 2.7.1.26). Genes: JO391_01135 (A0A8G0ZRM4)
  FMN + ATP + H(+) = FAD + diphosphate [RHEA:17237]
  riboflavin + ATP = FMN + ADP + H(+) [RHEA:14357]
